Fatty acid biosynthesis in Nothobranchius furzeri

Class: Lipid metabolism. Proteins placed by automatic annotation (unreviewed entries).

Member: 3-hydroxyacyl-[acyl-carrier-protein] dehydratase (EC 4.2.1.59); 3-oxoacyl-[acyl-carrier-protein] reductase (EC 1.1.1.100); beta-ketoacyl-[acyl-carrier-protein] synthase I (EC 2.3.1.41); [acyl-carrier-protein] S-malonyltransferase (EC 2.3.1.39); enoyl-[acyl-carrier-protein] reductase (NADPH, Re-specific) (EC 1.3.1.39); enoyl-[acyl-carrier-protein] reductase (EC 1.3.1.104); oleoyl-[acyl-carrier-protein] hydrolase (EC 3.1.2.14); [acyl-carrier-protein] S-acetyltransferase (EC 2.3.1.38). Genes: FASN (A0A8C6P2L5)
  a (3R)-hydroxyacyl-[ACP] = a (2E)-enoyl-[ACP] + H2O [RHEA:13097]
  (3R)-hydroxydecanoyl-[ACP] = (2E)-decenoyl-[ACP] + H2O [RHEA:41860]
  a (3R)-hydroxyacyl-[ACP] + NADP(+) = a 3-oxoacyl-[ACP] + NADPH + H(+) [RHEA:17397]
  a fatty acyl-[ACP] + malonyl-[ACP] + H(+) = a 3-oxoacyl-[ACP] + holo-[ACP] + CO2 [RHEA:22836]
  holo-[ACP] + malonyl-CoA = malonyl-[ACP] + CoA [RHEA:41792]
  octanoyl-[ACP] + malonyl-[ACP] + H(+) = 3-oxodecanoyl-[ACP] + holo-[ACP] + CO2 [RHEA:41852]
  decanoyl-[ACP] + malonyl-[ACP] + H(+) = 3-oxododecanoyl-[ACP] + holo-[ACP] + CO2 [RHEA:41868]
  dodecanoyl-[ACP] + malonyl-[ACP] + H(+) = 3-oxotetradecanoyl-[ACP] + holo-[ACP] + CO2 [RHEA:41884]
  tetradecanoyl-[ACP] + malonyl-[ACP] + H(+) = 3-oxohexadecanoyl-[ACP] + holo-[ACP] + CO2 [RHEA:41900]
  hexanoyl-[ACP] + malonyl-[ACP] + H(+) = 3-oxooctanoyl-[ACP] + holo-[ACP] + CO2 [RHEA:41836]
  butanoyl-[ACP] + malonyl-[ACP] + H(+) = 3-oxohexanoyl-[ACP] + holo-[ACP] + CO2 [RHEA:41820]
  a 2,3-saturated acyl-[ACP] + NADP(+) = a (2E)-enoyl-[ACP] + NADPH + H(+) [RHEA:22564]
  (3R)-hydroxyhexadecanoyl-[ACP] = (2E)-hexadecenoyl-[ACP] + H2O [RHEA:41908]
  3-oxobutanoyl-[ACP] + NADPH + H(+) = (3R)-hydroxybutanoyl-[ACP] + NADP(+) [RHEA:41804]
  (2E)-butenoyl-[ACP] + NADPH + H(+) = butanoyl-[ACP] + NADP(+) [RHEA:41812]
  (3R)-hydroxydodecanoyl-[ACP] = (2E)-dodecenoyl-[ACP] + H2O [RHEA:41876]
  3-oxohexadecanoyl-[ACP] + NADPH + H(+) = (3R)-hydroxyhexadecanoyl-[ACP] + NADP(+) [RHEA:41904]
  (3R)-hydroxytetradecanoyl-[ACP] = (2E)-tetradecenoyl-[ACP] + H2O [RHEA:41892]
  (3R)-hydroxyhexanoyl-[ACP] = (2E)-hexenoyl-[ACP] + H2O [RHEA:41828]
  3-oxodecanoyl-[ACP] + NADPH + H(+) = (3R)-hydroxydecanoyl-[ACP] + NADP(+) [RHEA:41856]
  (3R)-hydroxyoctanoyl-[ACP] = (2E)-octenoyl-[ACP] + H2O [RHEA:41844]
  3-oxooctanoyl-[ACP] + NADPH + H(+) = (3R)-hydroxyoctanoyl-[ACP] + NADP(+) [RHEA:41840]
  3-oxohexanoyl-[ACP] + NADPH + H(+) = (3R)-hydroxyhexanoyl-[ACP] + NADP(+) [RHEA:41824]
  hexadecanoyl-[ACP] + malonyl-[ACP] + H(+) = 3-oxooctadecanoyl-[ACP] + holo-[ACP] + CO2 [RHEA:41916]
  (3R)-hydroxybutanoyl-[ACP] = (2E)-butenoyl-[ACP] + H2O [RHEA:41808]
  (2E)-tetradecenoyl-[ACP] + NADPH + H(+) = tetradecanoyl-[ACP] + NADP(+) [RHEA:41896]
  3-oxododecanoyl-[ACP] + NADPH + H(+) = (3R)-hydroxydodecanoyl-[ACP] + NADP(+) [RHEA:41872]
  (2E)-octenoyl-[ACP] + NADPH + H(+) = octanoyl-[ACP] + NADP(+) [RHEA:41848]
  (3R)-hydroxyoctadecanoyl-[ACP] = (2E)-octadecenoyl-[ACP] + H2O [RHEA:41924]
  (2E)-octadecenoyl-[ACP] + NADPH + H(+) = octadecanoyl-[ACP] + NADP(+) [RHEA:41928]
  acetyl-[ACP] + malonyl-[ACP] + H(+) = 3-oxobutanoyl-[ACP] + holo-[ACP] + CO2 [RHEA:41800]
  3-oxotetradecanoyl-[ACP] + NADPH + H(+) = (3R)-hydroxytetradecanoyl-[ACP] + NADP(+) [RHEA:41888]
  tetradecanoyl-[ACP] + H2O = tetradecanoate + holo-[ACP] + H(+) [RHEA:30123]
  3-oxooctadecanoyl-[ACP] + NADPH + H(+) = (3R)-hydroxyoctadecanoyl-[ACP] + NADP(+) [RHEA:41920]
  (2E)-decenoyl-[ACP] + NADPH + H(+) = decanoyl-[ACP] + NADP(+) [RHEA:41864]
  (2E)-dodecenoyl-[ACP] + NADPH + H(+) = dodecanoyl-[ACP] + NADP(+) [RHEA:41880]
  holo-[ACP] + acetyl-CoA = acetyl-[ACP] + CoA [RHEA:41788]
  hexadecanoyl-[ACP] + H2O = hexadecanoate + holo-[ACP] + H(+) [RHEA:41932]
  (2E)-hexenoyl-[ACP] + NADPH + H(+) = hexanoyl-[ACP] + NADP(+) [RHEA:41832]
  (2E)-hexadecenoyl-[ACP] + NADPH + H(+) = hexadecanoyl-[ACP] + NADP(+) [RHEA:41912]
Member: 3-hydroxyacyl-[acyl-carrier-protein] dehydratase (EC 4.2.1.59); 3-oxoacyl-[acyl-carrier-protein] reductase (EC 1.1.1.100); beta-ketoacyl-[acyl-carrier-protein] synthase I (EC 2.3.1.41); [acyl-carrier-protein] S-malonyltransferase (EC 2.3.1.39); enoyl-[acyl-carrier-protein] reductase (NADPH, Re-specific) (EC 1.3.1.39); enoyl-[acyl-carrier-protein] reductase (EC 1.3.1.104); oleoyl-[acyl-carrier-protein] hydrolase (EC 3.1.2.14); [acyl-carrier-protein] S-acetyltransferase (EC 2.3.1.38). Genes: FASN (A0A8C6P2U2)
  a (3R)-hydroxyacyl-[ACP] = a (2E)-enoyl-[ACP] + H2O [RHEA:13097]
  (3R)-hydroxydecanoyl-[ACP] = (2E)-decenoyl-[ACP] + H2O [RHEA:41860]
  a (3R)-hydroxyacyl-[ACP] + NADP(+) = a 3-oxoacyl-[ACP] + NADPH + H(+) [RHEA:17397]
  a fatty acyl-[ACP] + malonyl-[ACP] + H(+) = a 3-oxoacyl-[ACP] + holo-[ACP] + CO2 [RHEA:22836]
  holo-[ACP] + malonyl-CoA = malonyl-[ACP] + CoA [RHEA:41792]
  octanoyl-[ACP] + malonyl-[ACP] + H(+) = 3-oxodecanoyl-[ACP] + holo-[ACP] + CO2 [RHEA:41852]
  dodecanoyl-[ACP] + malonyl-[ACP] + H(+) = 3-oxotetradecanoyl-[ACP] + holo-[ACP] + CO2 [RHEA:41884]
  tetradecanoyl-[ACP] + malonyl-[ACP] + H(+) = 3-oxohexadecanoyl-[ACP] + holo-[ACP] + CO2 [RHEA:41900]
  decanoyl-[ACP] + malonyl-[ACP] + H(+) = 3-oxododecanoyl-[ACP] + holo-[ACP] + CO2 [RHEA:41868]
  hexanoyl-[ACP] + malonyl-[ACP] + H(+) = 3-oxooctanoyl-[ACP] + holo-[ACP] + CO2 [RHEA:41836]
  butanoyl-[ACP] + malonyl-[ACP] + H(+) = 3-oxohexanoyl-[ACP] + holo-[ACP] + CO2 [RHEA:41820]
  a 2,3-saturated acyl-[ACP] + NADP(+) = a (2E)-enoyl-[ACP] + NADPH + H(+) [RHEA:22564]
  (3R)-hydroxyhexadecanoyl-[ACP] = (2E)-hexadecenoyl-[ACP] + H2O [RHEA:41908]
  (2E)-butenoyl-[ACP] + NADPH + H(+) = butanoyl-[ACP] + NADP(+) [RHEA:41812]
  3-oxobutanoyl-[ACP] + NADPH + H(+) = (3R)-hydroxybutanoyl-[ACP] + NADP(+) [RHEA:41804]
  (3R)-hydroxytetradecanoyl-[ACP] = (2E)-tetradecenoyl-[ACP] + H2O [RHEA:41892]
  3-oxohexadecanoyl-[ACP] + NADPH + H(+) = (3R)-hydroxyhexadecanoyl-[ACP] + NADP(+) [RHEA:41904]
  (3R)-hydroxyoctanoyl-[ACP] = (2E)-octenoyl-[ACP] + H2O [RHEA:41844]
  3-oxooctanoyl-[ACP] + NADPH + H(+) = (3R)-hydroxyoctanoyl-[ACP] + NADP(+) [RHEA:41840]
  (3R)-hydroxyhexanoyl-[ACP] = (2E)-hexenoyl-[ACP] + H2O [RHEA:41828]
  3-oxodecanoyl-[ACP] + NADPH + H(+) = (3R)-hydroxydecanoyl-[ACP] + NADP(+) [RHEA:41856]
  (3R)-hydroxydodecanoyl-[ACP] = (2E)-dodecenoyl-[ACP] + H2O [RHEA:41876]
  (3R)-hydroxybutanoyl-[ACP] = (2E)-butenoyl-[ACP] + H2O [RHEA:41808]
  3-oxohexanoyl-[ACP] + NADPH + H(+) = (3R)-hydroxyhexanoyl-[ACP] + NADP(+) [RHEA:41824]
  hexadecanoyl-[ACP] + malonyl-[ACP] + H(+) = 3-oxooctadecanoyl-[ACP] + holo-[ACP] + CO2 [RHEA:41916]
  (2E)-octenoyl-[ACP] + NADPH + H(+) = octanoyl-[ACP] + NADP(+) [RHEA:41848]
  (3R)-hydroxyoctadecanoyl-[ACP] = (2E)-octadecenoyl-[ACP] + H2O [RHEA:41924]
  (2E)-tetradecenoyl-[ACP] + NADPH + H(+) = tetradecanoyl-[ACP] + NADP(+) [RHEA:41896]
  3-oxododecanoyl-[ACP] + NADPH + H(+) = (3R)-hydroxydodecanoyl-[ACP] + NADP(+) [RHEA:41872]
  (2E)-octadecenoyl-[ACP] + NADPH + H(+) = octadecanoyl-[ACP] + NADP(+) [RHEA:41928]
  hexadecanoyl-[ACP] + H2O = hexadecanoate + holo-[ACP] + H(+) [RHEA:41932]
  3-oxooctadecanoyl-[ACP] + NADPH + H(+) = (3R)-hydroxyoctadecanoyl-[ACP] + NADP(+) [RHEA:41920]
  (2E)-hexenoyl-[ACP] + NADPH + H(+) = hexanoyl-[ACP] + NADP(+) [RHEA:41832]
  (2E)-hexadecenoyl-[ACP] + NADPH + H(+) = hexadecanoyl-[ACP] + NADP(+) [RHEA:41912]
  (2E)-decenoyl-[ACP] + NADPH + H(+) = decanoyl-[ACP] + NADP(+) [RHEA:41864]
  (2E)-dodecenoyl-[ACP] + NADPH + H(+) = dodecanoyl-[ACP] + NADP(+) [RHEA:41880]
  acetyl-[ACP] + malonyl-[ACP] + H(+) = 3-oxobutanoyl-[ACP] + holo-[ACP] + CO2 [RHEA:41800]
  3-oxotetradecanoyl-[ACP] + NADPH + H(+) = (3R)-hydroxytetradecanoyl-[ACP] + NADP(+) [RHEA:41888]
  tetradecanoyl-[ACP] + H2O = tetradecanoate + holo-[ACP] + H(+) [RHEA:30123]
  holo-[ACP] + acetyl-CoA = acetyl-[ACP] + CoA [RHEA:41788]
Member: 3-hydroxyacyl-[acyl-carrier-protein] dehydratase (EC 4.2.1.59); 3-oxoacyl-[acyl-carrier-protein] reductase (EC 1.1.1.100); beta-ketoacyl-[acyl-carrier-protein] synthase I (EC 2.3.1.41); [acyl-carrier-protein] S-malonyltransferase (EC 2.3.1.39); enoyl-[acyl-carrier-protein] reductase (NADPH, Re-specific) (EC 1.3.1.39); enoyl-[acyl-carrier-protein] reductase (EC 1.3.1.104); [acyl-carrier-protein] S-acetyltransferase (EC 2.3.1.38); oleoyl-[acyl-carrier-protein] hydrolase (EC 3.1.2.14). Genes: FASN (A0A8C6P299)
  a (3R)-hydroxyacyl-[ACP] = a (2E)-enoyl-[ACP] + H2O [RHEA:13097]
  (3R)-hydroxydecanoyl-[ACP] = (2E)-decenoyl-[ACP] + H2O [RHEA:41860]
  a (3R)-hydroxyacyl-[ACP] + NADP(+) = a 3-oxoacyl-[ACP] + NADPH + H(+) [RHEA:17397]
  a fatty acyl-[ACP] + malonyl-[ACP] + H(+) = a 3-oxoacyl-[ACP] + holo-[ACP] + CO2 [RHEA:22836]
  holo-[ACP] + malonyl-CoA = malonyl-[ACP] + CoA [RHEA:41792]
  dodecanoyl-[ACP] + malonyl-[ACP] + H(+) = 3-oxotetradecanoyl-[ACP] + holo-[ACP] + CO2 [RHEA:41884]
  hexanoyl-[ACP] + malonyl-[ACP] + H(+) = 3-oxooctanoyl-[ACP] + holo-[ACP] + CO2 [RHEA:41836]
  decanoyl-[ACP] + malonyl-[ACP] + H(+) = 3-oxododecanoyl-[ACP] + holo-[ACP] + CO2 [RHEA:41868]
  tetradecanoyl-[ACP] + malonyl-[ACP] + H(+) = 3-oxohexadecanoyl-[ACP] + holo-[ACP] + CO2 [RHEA:41900]
  octanoyl-[ACP] + malonyl-[ACP] + H(+) = 3-oxodecanoyl-[ACP] + holo-[ACP] + CO2 [RHEA:41852]
  butanoyl-[ACP] + malonyl-[ACP] + H(+) = 3-oxohexanoyl-[ACP] + holo-[ACP] + CO2 [RHEA:41820]
  a 2,3-saturated acyl-[ACP] + NADP(+) = a (2E)-enoyl-[ACP] + NADPH + H(+) [RHEA:22564]
  (3R)-hydroxyhexadecanoyl-[ACP] = (2E)-hexadecenoyl-[ACP] + H2O [RHEA:41908]
  (2E)-butenoyl-[ACP] + NADPH + H(+) = butanoyl-[ACP] + NADP(+) [RHEA:41812]
  (3R)-hydroxyoctanoyl-[ACP] = (2E)-octenoyl-[ACP] + H2O [RHEA:41844]
  3-oxohexadecanoyl-[ACP] + NADPH + H(+) = (3R)-hydroxyhexadecanoyl-[ACP] + NADP(+) [RHEA:41904]
  (3R)-hydroxydodecanoyl-[ACP] = (2E)-dodecenoyl-[ACP] + H2O [RHEA:41876]
  (3R)-hydroxybutanoyl-[ACP] = (2E)-butenoyl-[ACP] + H2O [RHEA:41808]
  3-oxobutanoyl-[ACP] + NADPH + H(+) = (3R)-hydroxybutanoyl-[ACP] + NADP(+) [RHEA:41804]
  3-oxooctanoyl-[ACP] + NADPH + H(+) = (3R)-hydroxyoctanoyl-[ACP] + NADP(+) [RHEA:41840]
  3-oxohexanoyl-[ACP] + NADPH + H(+) = (3R)-hydroxyhexanoyl-[ACP] + NADP(+) [RHEA:41824]
  hexadecanoyl-[ACP] + malonyl-[ACP] + H(+) = 3-oxooctadecanoyl-[ACP] + holo-[ACP] + CO2 [RHEA:41916]
  (3R)-hydroxyhexanoyl-[ACP] = (2E)-hexenoyl-[ACP] + H2O [RHEA:41828]
  3-oxodecanoyl-[ACP] + NADPH + H(+) = (3R)-hydroxydecanoyl-[ACP] + NADP(+) [RHEA:41856]
  (3R)-hydroxytetradecanoyl-[ACP] = (2E)-tetradecenoyl-[ACP] + H2O [RHEA:41892]
  (2E)-decenoyl-[ACP] + NADPH + H(+) = decanoyl-[ACP] + NADP(+) [RHEA:41864]
  (2E)-dodecenoyl-[ACP] + NADPH + H(+) = dodecanoyl-[ACP] + NADP(+) [RHEA:41880]
  (2E)-tetradecenoyl-[ACP] + NADPH + H(+) = tetradecanoyl-[ACP] + NADP(+) [RHEA:41896]
  acetyl-[ACP] + malonyl-[ACP] + H(+) = 3-oxobutanoyl-[ACP] + holo-[ACP] + CO2 [RHEA:41800]
  3-oxotetradecanoyl-[ACP] + NADPH + H(+) = (3R)-hydroxytetradecanoyl-[ACP] + NADP(+) [RHEA:41888]
  (2E)-octadecenoyl-[ACP] + NADPH + H(+) = octadecanoyl-[ACP] + NADP(+) [RHEA:41928]
  3-oxododecanoyl-[ACP] + NADPH + H(+) = (3R)-hydroxydodecanoyl-[ACP] + NADP(+) [RHEA:41872]
  holo-[ACP] + acetyl-CoA = acetyl-[ACP] + CoA [RHEA:41788]
  hexadecanoyl-[ACP] + H2O = hexadecanoate + holo-[ACP] + H(+) [RHEA:41932]
  (2E)-hexenoyl-[ACP] + NADPH + H(+) = hexanoyl-[ACP] + NADP(+) [RHEA:41832]
  (2E)-hexadecenoyl-[ACP] + NADPH + H(+) = hexadecanoyl-[ACP] + NADP(+) [RHEA:41912]
  (2E)-octenoyl-[ACP] + NADPH + H(+) = octanoyl-[ACP] + NADP(+) [RHEA:41848]
  (3R)-hydroxyoctadecanoyl-[ACP] = (2E)-octadecenoyl-[ACP] + H2O [RHEA:41924]
  tetradecanoyl-[ACP] + H2O = tetradecanoate + holo-[ACP] + H(+) [RHEA:30123]
  3-oxooctadecanoyl-[ACP] + NADPH + H(+) = (3R)-hydroxyoctadecanoyl-[ACP] + NADP(+) [RHEA:41920]
Member: 3-hydroxyacyl-[acyl-carrier-protein] dehydratase (EC 4.2.1.59); 3-oxoacyl-[acyl-carrier-protein] reductase (EC 1.1.1.100); beta-ketoacyl-[acyl-carrier-protein] synthase I (EC 2.3.1.41); [acyl-carrier-protein] S-malonyltransferase (EC 2.3.1.39); enoyl-[acyl-carrier-protein] reductase (NADPH, Re-specific) (EC 1.3.1.39); enoyl-[acyl-carrier-protein] reductase (EC 1.3.1.104); [acyl-carrier-protein] S-acetyltransferase (EC 2.3.1.38); oleoyl-[acyl-carrier-protein] hydrolase (EC 3.1.2.14). Genes: FASN (A0A8C6P2E4)
  a (3R)-hydroxyacyl-[ACP] = a (2E)-enoyl-[ACP] + H2O [RHEA:13097]
  (3R)-hydroxydecanoyl-[ACP] = (2E)-decenoyl-[ACP] + H2O [RHEA:41860]
  a (3R)-hydroxyacyl-[ACP] + NADP(+) = a 3-oxoacyl-[ACP] + NADPH + H(+) [RHEA:17397]
  a fatty acyl-[ACP] + malonyl-[ACP] + H(+) = a 3-oxoacyl-[ACP] + holo-[ACP] + CO2 [RHEA:22836]
  holo-[ACP] + malonyl-CoA = malonyl-[ACP] + CoA [RHEA:41792]
  dodecanoyl-[ACP] + malonyl-[ACP] + H(+) = 3-oxotetradecanoyl-[ACP] + holo-[ACP] + CO2 [RHEA:41884]
  tetradecanoyl-[ACP] + malonyl-[ACP] + H(+) = 3-oxohexadecanoyl-[ACP] + holo-[ACP] + CO2 [RHEA:41900]
  hexanoyl-[ACP] + malonyl-[ACP] + H(+) = 3-oxooctanoyl-[ACP] + holo-[ACP] + CO2 [RHEA:41836]
  decanoyl-[ACP] + malonyl-[ACP] + H(+) = 3-oxododecanoyl-[ACP] + holo-[ACP] + CO2 [RHEA:41868]
  octanoyl-[ACP] + malonyl-[ACP] + H(+) = 3-oxodecanoyl-[ACP] + holo-[ACP] + CO2 [RHEA:41852]
  butanoyl-[ACP] + malonyl-[ACP] + H(+) = 3-oxohexanoyl-[ACP] + holo-[ACP] + CO2 [RHEA:41820]
  a 2,3-saturated acyl-[ACP] + NADP(+) = a (2E)-enoyl-[ACP] + NADPH + H(+) [RHEA:22564]
  (3R)-hydroxyhexadecanoyl-[ACP] = (2E)-hexadecenoyl-[ACP] + H2O [RHEA:41908]
  (3R)-hydroxydodecanoyl-[ACP] = (2E)-dodecenoyl-[ACP] + H2O [RHEA:41876]
  3-oxobutanoyl-[ACP] + NADPH + H(+) = (3R)-hydroxybutanoyl-[ACP] + NADP(+) [RHEA:41804]
  (2E)-butenoyl-[ACP] + NADPH + H(+) = butanoyl-[ACP] + NADP(+) [RHEA:41812]
  (3R)-hydroxyoctanoyl-[ACP] = (2E)-octenoyl-[ACP] + H2O [RHEA:41844]
  3-oxohexadecanoyl-[ACP] + NADPH + H(+) = (3R)-hydroxyhexadecanoyl-[ACP] + NADP(+) [RHEA:41904]
  (3R)-hydroxytetradecanoyl-[ACP] = (2E)-tetradecenoyl-[ACP] + H2O [RHEA:41892]
  (3R)-hydroxyhexanoyl-[ACP] = (2E)-hexenoyl-[ACP] + H2O [RHEA:41828]
  3-oxodecanoyl-[ACP] + NADPH + H(+) = (3R)-hydroxydecanoyl-[ACP] + NADP(+) [RHEA:41856]
  3-oxohexanoyl-[ACP] + NADPH + H(+) = (3R)-hydroxyhexanoyl-[ACP] + NADP(+) [RHEA:41824]
  hexadecanoyl-[ACP] + malonyl-[ACP] + H(+) = 3-oxooctadecanoyl-[ACP] + holo-[ACP] + CO2 [RHEA:41916]
  3-oxooctanoyl-[ACP] + NADPH + H(+) = (3R)-hydroxyoctanoyl-[ACP] + NADP(+) [RHEA:41840]
  (3R)-hydroxybutanoyl-[ACP] = (2E)-butenoyl-[ACP] + H2O [RHEA:41808]
  acetyl-[ACP] + malonyl-[ACP] + H(+) = 3-oxobutanoyl-[ACP] + holo-[ACP] + CO2 [RHEA:41800]
  3-oxotetradecanoyl-[ACP] + NADPH + H(+) = (3R)-hydroxytetradecanoyl-[ACP] + NADP(+) [RHEA:41888]
  (2E)-decenoyl-[ACP] + NADPH + H(+) = decanoyl-[ACP] + NADP(+) [RHEA:41864]
  (2E)-dodecenoyl-[ACP] + NADPH + H(+) = dodecanoyl-[ACP] + NADP(+) [RHEA:41880]
  (2E)-octadecenoyl-[ACP] + NADPH + H(+) = octadecanoyl-[ACP] + NADP(+) [RHEA:41928]
  3-oxododecanoyl-[ACP] + NADPH + H(+) = (3R)-hydroxydodecanoyl-[ACP] + NADP(+) [RHEA:41872]
  holo-[ACP] + acetyl-CoA = acetyl-[ACP] + CoA [RHEA:41788]
  tetradecanoyl-[ACP] + H2O = tetradecanoate + holo-[ACP] + H(+) [RHEA:30123]
  3-oxooctadecanoyl-[ACP] + NADPH + H(+) = (3R)-hydroxyoctadecanoyl-[ACP] + NADP(+) [RHEA:41920]
  (2E)-tetradecenoyl-[ACP] + NADPH + H(+) = tetradecanoyl-[ACP] + NADP(+) [RHEA:41896]
  (2E)-hexenoyl-[ACP] + NADPH + H(+) = hexanoyl-[ACP] + NADP(+) [RHEA:41832]
  (2E)-hexadecenoyl-[ACP] + NADPH + H(+) = hexadecanoyl-[ACP] + NADP(+) [RHEA:41912]
  (2E)-octenoyl-[ACP] + NADPH + H(+) = octanoyl-[ACP] + NADP(+) [RHEA:41848]
  (3R)-hydroxyoctadecanoyl-[ACP] = (2E)-octadecenoyl-[ACP] + H2O [RHEA:41924]
  hexadecanoyl-[ACP] + H2O = hexadecanoate + holo-[ACP] + H(+) [RHEA:41932]
Member: very-long-chain 3-oxoacyl-CoA synthase (EC 2.3.1.199). Genes: ELOVL4 (A0A1A7ZSX7), elovl4a (A0A1A8A470), elovl1b (A0A1A8UTU7), ELOVL1 (A0A8C6LWB3), ELOVL7 (A0A8C6VUX7)
  a very-long-chain acyl-CoA + malonyl-CoA + H(+) = a very-long-chain 3-oxoacyl-CoA + CO2 + CoA [RHEA:32727]
Member: very-long-chain 3-oxoacyl-CoA synthase (EC 2.3.1.199). Genes: ELOVL6 (A0A8C6KQU2)
  a very-long-chain acyl-CoA + malonyl-CoA + H(+) = a very-long-chain 3-oxoacyl-CoA + CO2 + CoA [RHEA:32727]
  hexadecanoyl-CoA + malonyl-CoA + H(+) = 3-oxooctadecanoyl-CoA + CO2 + CoA [RHEA:35315]
  (9Z,12Z)-octadecadienoyl-CoA + malonyl-CoA + H(+) = (11Z,14Z)-3-oxoicosa-11,14-dienoyl-CoA + CO2 + CoA [RHEA:36503]
  (9Z)-octadecenoyl-CoA + malonyl-CoA + H(+) = 3-oxo-(11Z)-eicosenoyl-CoA + CO2 + CoA [RHEA:36511]
  (9Z,12Z,15Z)-octadecatrienoyl-CoA + malonyl-CoA + H(+) = (11Z,14Z,17Z)-3-oxoeicosatrienoyl-CoA + CO2 + CoA [RHEA:36523]
  (9Z)-hexadecenoyl-CoA + malonyl-CoA + H(+) = 3-oxo-(11Z)-octadecenoyl-CoA + CO2 + CoA [RHEA:39675]
  dodecanoyl-CoA + malonyl-CoA + H(+) = 3-oxotetradecanoyl-CoA + CO2 + CoA [RHEA:60140]
  tetradecanoyl-CoA + malonyl-CoA + H(+) = 3-oxohexadecanoyl-CoA + CO2 + CoA [RHEA:39167]
Member: very-long-chain 3-oxoacyl-CoA synthase (EC 2.3.1.199). Genes: ELOVL6 (A0A1A8ARM2)
  a very-long-chain acyl-CoA + malonyl-CoA + H(+) = a very-long-chain 3-oxoacyl-CoA + CO2 + CoA [RHEA:32727]
  hexadecanoyl-CoA + malonyl-CoA + H(+) = 3-oxooctadecanoyl-CoA + CO2 + CoA [RHEA:35315]
  (9Z,12Z,15Z)-octadecatrienoyl-CoA + malonyl-CoA + H(+) = (11Z,14Z,17Z)-3-oxoeicosatrienoyl-CoA + CO2 + CoA [RHEA:36523]
  (9Z,12Z)-octadecadienoyl-CoA + malonyl-CoA + H(+) = (11Z,14Z)-3-oxoicosa-11,14-dienoyl-CoA + CO2 + CoA [RHEA:36503]
  (9Z)-octadecenoyl-CoA + malonyl-CoA + H(+) = 3-oxo-(11Z)-eicosenoyl-CoA + CO2 + CoA [RHEA:36511]
  (9Z)-hexadecenoyl-CoA + malonyl-CoA + H(+) = 3-oxo-(11Z)-octadecenoyl-CoA + CO2 + CoA [RHEA:39675]
  tetradecanoyl-CoA + malonyl-CoA + H(+) = 3-oxohexadecanoyl-CoA + CO2 + CoA [RHEA:39167]
  dodecanoyl-CoA + malonyl-CoA + H(+) = 3-oxotetradecanoyl-CoA + CO2 + CoA [RHEA:60140]
Member: very-long-chain 3-oxoacyl-CoA synthase (EC 2.3.1.199). Genes: LOC107387310 (A0A1A8ANP7), ELOVL3 (A0A8C6MLX9)
  a very-long-chain acyl-CoA + malonyl-CoA + H(+) = a very-long-chain 3-oxoacyl-CoA + CO2 + CoA [RHEA:32727]
  hexadecanoyl-CoA + malonyl-CoA + H(+) = 3-oxooctadecanoyl-CoA + CO2 + CoA [RHEA:35315]
  tetradecanoyl-CoA + malonyl-CoA + H(+) = 3-oxohexadecanoyl-CoA + CO2 + CoA [RHEA:39167]
  dodecanoyl-CoA + malonyl-CoA + H(+) = 3-oxotetradecanoyl-CoA + CO2 + CoA [RHEA:60140]
Member: [acyl-carrier-protein] S-malonyltransferase (EC 2.3.1.39). Genes: MCAT (A0A1A8VGE6), ENSNFUG00015019421.1 (A0A8C6P9C3), LOC107383034 (A0A8C6P9H4)
  holo-[ACP] + malonyl-CoA = malonyl-[ACP] + CoA [RHEA:41792]
Member: very-long-chain (3R)-3-hydroxyacyl-CoA dehydratase (EC 4.2.1.134). Genes: HACD4 (A0A1A7Z6U7), HACD1 (A0A1A7ZGP6), HACD3 (A0A1A8U4F9), HACD2 (A0A1A8UGL7)
  a very-long-chain (3R)-3-hydroxyacyl-CoA = a very-long-chain (2E)-enoyl-CoA + H2O [RHEA:45812]
  (3R)-hydroxyhexadecanoyl-CoA = (2E)-hexadecenoyl-CoA + H2O [RHEA:39159]
